MapMan bin: Solute transport > carrier-mediated transport > CDF superfamily > CDF family > manganese cation transporter (Mn-CDF)
Species: Miscanthus sinensis
Database: MapMan bin assignment (PLAZA 5.0)
Identifier: 24.2.9.2.2
Parent bin: Solute transport > carrier-mediated transport > CDF superfamily > CDF family

Genes assigned to this bin (10):
Misin01G422100, Misin02G404700, Misin05G074800, Misin05G344400, Misin06G070000, Misin06G316300, Misin07G508800, Misin08G292900, Misin19G265800, Misin19G265900
